FMN biosynthesis in Luteibaculum oceani

Class: Cofactor biosynthesis. Proteins placed by automatic annotation (unreviewed entries).

Sub-pathway: FMN from riboflavin (ATP route)
Step 1 of 1: riboflavin kinase (EC 2.7.1.26); FAD synthase (EC 2.7.7.2). Genes: FRX97_06410 (A0A5C6V209)
  riboflavin + ATP = FMN + ADP + H(+) [RHEA:14357]
  FMN + ATP + H(+) = FAD + diphosphate [RHEA:17237]
